Organism: Actinomadura latina. Proteins placed by automatic annotation (unreviewed entries).

Sub-pathway: D-glyceraldehyde 3-phosphate and glycerone phosphate from D-glucose
Step 2 of 4: glucose-6-phosphate isomerase (EC 5.3.1.9). Genes: pgi (HGB48_30890, A0A846ZBJ1)
  alpha-D-glucose 6-phosphate = beta-D-fructose 6-phosphate [RHEA:11816]
Step 3 of 4: diphosphate--fructose-6-phosphate 1-phosphotransferase (EC 2.7.1.90). Genes: pfp (HGB48_22270, A0A846Z5D7)
  beta-D-fructose 6-phosphate + diphosphate = beta-D-fructose 1,6-bisphosphate + phosphate + H(+) [RHEA:13613]
Step 4 of 4: fructose-bisphosphate aldolase (EC 4.1.2.13). Genes: fbaA (HGB48_24415, A0A846Z1T6)
  beta-D-fructose 1,6-bisphosphate = D-glyceraldehyde 3-phosphate + dihydroxyacetone phosphate [RHEA:14729]

Sub-pathway: D-glyceraldehyde 3-phosphate from glycerone phosphate
Step 1 of 1: triose-phosphate isomerase (EC 5.3.1.1). Genes: tpiA (HGB48_09465, A0A846YZI1)
  D-glyceraldehyde 3-phosphate = dihydroxyacetone phosphate [RHEA:18585]

Sub-pathway: pyruvate from D-glyceraldehyde 3-phosphate
Step 2 of 5: phosphoglycerate kinase (EC 2.7.2.3). Genes: pgk (HGB48_09460, A0A846YZG0)
  (2R)-3-phosphoglycerate + ATP = (2R)-3-phospho-glyceroyl phosphate + ADP [RHEA:14801]
Step 4 of 5: phosphopyruvate hydratase (EC 4.2.1.11). Genes: eno (HGB48_33270, A0A846ZDG6)
  (2R)-2-phosphoglycerate = phosphoenolpyruvate + H2O [RHEA:10164]
Step 5 of 5: pyruvate kinase (EC 2.7.1.40). Genes: pyk (HGB48_15375, A0A846YZI7)
  pyruvate + ATP = phosphoenolpyruvate + ADP + H(+) [RHEA:18157]

Pathway: glycolysis (carbohydrate degradation) in Actinomadura latina.
